Methionine Metabolism in Legionella quinlivanii CDC 1442 AUS E
Subsystem of EMBL GEMs Legionella quinlivanii CDC 1442 AUS E, a genome-scale metabolic model of Legionella quinlivanii CDC 1442 AUS E. It holds 9 reactions and 6 genes.
The model file names no subsystems; reactions are grouped by the subsystem or pathway that their identifiers have in BiGG, VMH, KEGG or MetaCyc, so a group may be only a fragment of its pathway.

1. Adenosylhomocysteinase (AHCi), EC 3.3.1.1
   S-Adenosyl-L-homocysteine + H2O <-> Adenosine + L-Homocysteine  (cytosol)
   Genes: WP_058506728.1 or WP_058507556.1

2. Cystathionine beta synthase (CYSTS), EC 4.2.1.22
   L-Homocysteine + L-Serine -> L-Cystathionine + H2O  (cytosol)
   Genes: WP_058507154.1

3. Cystathionine g lyase (CYSTGL), EC 4.4.1.1
   L-Cystathionine + H2O -> 2-Oxobutanoate + L-Cysteine + Ammonium  (cytosol)
   Genes: WP_058506618.1

4. Cytosine 5 methyltransferase (CYTOM), EC 2.1.1.37
   S-Adenosyl-L-methionine + Cytosine <-> S-Adenosyl-L-homocysteine + H+ + 5-Methylcytosine  (cytosol)

5. Methionine adenosyltransferase (METAT), EC 2.5.1.6
   ATP + H2O + L-Methionine -> S-Adenosyl-L-methionine + Phosphate + Diphosphate  (cytosol)
   Genes: WP_058507557.1

6. Methionine oxidation (spontaneous) (METOX1s)
   Hydrogen peroxide + L-Methionine -> H2O + L-Methionine Sulfoxide  (cytosol)
   Genes: none (spontaneous)

7. L-methionine-S-oxide reductase (METSOXR1), EC 1.8.4.14
   L-Methionine Sulfoxide + Reduced thioredoxin -> H2O + L-Methionine + Oxidized thioredoxin  (cytosol)
   Genes: WP_058506966.1

8. Methionine oxidation 2 (spontaneous) (METOX2s)
   Hydrogen peroxide + L-Methionine -> H2O + L-methionine-R-sulfoxide  (cytosol)
   Genes: none (spontaneous)

9. L-methionine-R-sulfoxide reductase (METSOXR2), EC 1.8.4.14
   L-methionine-R-sulfoxide + Reduced thioredoxin -> H2O + L-Methionine + Oxidized thioredoxin  (cytosol)
   Genes: WP_058506966.1